Biotin biosynthesis in Palleronia LCG004

Genome GCF_032931615.1 (Alphaproteobacteria); 5 of 8 orthologous groups present.

- UbiE, Ubiquinone/menaquinone biosynthesis C-methylase UbiE/MenG (COG2226): RVY76_RS13160 (WP_317374579.1, 281 aa), RVY76_RS13930 (WP_317374778.1, 367 aa), RVY76_RS14450 (WP_317374915.1, 250 aa)
- CypX, Cytochrome P450 (COG2124; EC 1.14.14.46): RVY76_RS09395 (WP_317373616.1, 392 aa)
- BioF, 7-keto-8-aminopelargonate synthetase (COG0156; EC 2.3.1.47): RVY76_RS03270 (WP_317375813.1, 395 aa), RVY76_RS07895 (WP_317373337.1, 407 aa), RVY76_RS14260 (WP_317374862.1, 403 aa)
- BioA, Adenosylmethionine-8-amino-7-oxononanoate aminotransferase (COG0161; EC 2.6.1.62): RVY76_RS01950 (WP_317375459.1, 472 aa), RVY76_RS09945 (WP_317373748.1, 458 aa), RVY76_RS10765 (WP_317373975.1, 467 aa), RVY76_RS12155 (WP_317376764.1, 456 aa), RVY76_RS14595 (WP_317376984.1, 448 aa), RVY76_RS14980 (WP_317377056.1, 455 aa)
- BirA2, Biotin-protein ligase (COG0340; EC 6.3.4.15): RVY76_RS07350 (WP_317373232.1, 246 aa)
Not found in this genome: BioW (COG1424), BioD (COG0132), BioB (COG0502)
